L-lysine degradation via saccharopine pathway in Ewingella americana

Class: Amino-acid degradation. Proteins placed by automatic annotation (unreviewed entries).

Sub-pathway: glutaryl-CoA from L-lysine
Step 6 of 6: dihydrolipoyllysine-residue succinyltransferase (EC 2.3.1.61). Genes: odhB (EAH77_03705, A0A502GQC5)
  N(6)-[(R)-dihydrolipoyl]-L-lysyl-[protein] + succinyl-CoA = N(6)-[(R)-S(8)-succinyldihydrolipoyl]-L-lysyl-[protein] + CoA [RHEA:15213]
